One subsystem of modelHpoBIGG (hanpo-GEM), a genome-scale metabolic model of Ogataea polymorpha: 45 reactions and 34 genes.

reaction | equation | compartment | EC | gene rule | PMID
2,3-diketo-5-methylthio-1-phosphopentane degradation reaction | 5-(methylsulfanyl)-2,3-dioxopentyl phosphate + 3 H2O -> 4-methylthio-2-oxobutanoate + formate + 6 H+ + phosphate | cytoplasm | 1.13.11.54, 3.1.3.77 | Hanpo2_16006 or (Hanpo2_77236 and Hanpo2_16006) | 14506228
2-oxo-4-methyl-3-carboxypentanoate decarboxylation | (2S)-2-isopropyl-3-oxosuccinate + H+ -> 4-methyl-2-oxopentanoate + CO2 | cytoplasm | 2.6.1.42 | Hanpo2_15169 | -
leucine transaminase | 2-oxoglutarate + L-leucine <-> 4-methyl-2-oxopentanoate + L-glutamate | cytoplasm | 2.6.1.42 | Hanpo2_15169 | 9748245
2-aminoadipate transaminase | 2-oxoadipic acid + L-glutamate <-> 2-oxoglutarate + L-2-aminoadipate | cytoplasm | 2.6.1.39, 2.6.1.57, 2.6.1.7 | Hanpo2_100208 or Hanpo2_15646 or Hanpo2_17449 or Hanpo2_81781 or Hanpo2_98096 | 10714900, 19342587
aspartate transaminase | 2-oxoglutarate + L-aspartate <-> L-glutamate + oxaloacetate | cytoplasm | 2.6.1.1 | Hanpo2_15884 or Hanpo2_96725 | 1859361
malate dehydrogenase, cytoplasmic | (S)-malate + NAD <-> H+ + NADH + oxaloacetate | cytoplasm | 1.1.1.37 | Hanpo2_16957 or Hanpo2_83598 | 11914276
gamma-glutamylcysteine synthetase | ATP + L-cysteine + L-glutamate -> ADP + H+ + L-gamma-glutamyl-L-cysteine + phosphate | cytoplasm | 6.3.2.2 | Hanpo2_78012 | -
glutathione synthetase | ATP + L-gamma-glutamyl-L-cysteine + L-glycine -> ADP + glutathione + H+ + phosphate | cytoplasm | 6.3.2.3 | Hanpo2_16697 | -
isoleucine transaminase | 2-oxoglutarate + L-isoleucine <-> (S)-3-methyl-2-oxopentanoate + L-glutamate | cytoplasm | 2.6.1.42 | Hanpo2_15169 | 8798704
phenylalanine transaminase | 2-oxoglutarate + L-phenylalanine <-> keto-phenylpyruvate + L-glutamate | cytoplasm | 2.6.1.39, 2.6.1.57 | Hanpo2_17449 or Hanpo2_98096 | 9491082, 9491083
tyrosine transaminase | 3-(4-hydroxyphenyl)pyruvate + L-glutamate <-> 2-oxoglutarate + L-tyrosine | cytoplasm | 2.6.1.39, 2.6.1.57 | Hanpo2_17449 or Hanpo2_98096 | 9491082, 9491083
L-erythro-4-hydroxyglutamate:2-oxoglutarate aminotransferase | 2-oxoglutarate + erythro-4-hydroxy-L-glutamic acid -> 4-hydroxy-2-oxoglutarate + L-glutamate | cytoplasm | 2.6.1.1 | Hanpo2_15884 or Hanpo2_96725 | -
valine transaminase | 2-oxoglutarate + L-valine <-> 3-methyl-2-oxobutanoate + L-glutamate | cytoplasm | 2.6.1.42 | Hanpo2_15169 | 9748245
tryptophan transaminase | 2-oxoglutarate + L-tryptophan -> indole-3-pyruvate + L-glutamate | cytoplasm | 2.6.1.39, 2.6.1.57 | Hanpo2_17449 or Hanpo2_98096 | 9491082, 9491083
2-oxo-4-methyl-3-carboxypentanoate decarboxylation | (2S)-2-isopropyl-3-oxosuccinate + H+ -> 4-methyl-2-oxopentanoate + CO2 | mitochondrion | 2.6.1.42 | Hanpo2_15169 | -
leucine transaminase | 2-oxoglutarate + L-leucine <-> 4-methyl-2-oxopentanoate + L-glutamate | mitochondrion | 2.6.1.42 | Hanpo2_15169 | 8798704
aspartate transaminase | L-glutamate + oxaloacetate -> 2-oxoglutarate + L-aspartate | mitochondrion | 2.6.1.1 | Hanpo2_15884 or Hanpo2_96725 | 1482685
isoleucine transaminase | 2-oxoglutarate + L-isoleucine <-> (S)-3-methyl-2-oxopentanoate + L-glutamate | mitochondrion | 2.6.1.42 | Hanpo2_15169 | 8798704
valine transaminase, mitochondiral | 2-oxoglutarate + L-valine <-> 3-methyl-2-oxobutanoate + L-glutamate | mitochondrion | 2.6.1.42 | Hanpo2_15169 | 9748245
L-erythro-4-hydroxyglutamate:2-oxoglutarate aminotransferase | 2-oxoglutarate + erythro-4-hydroxy-L-glutamic acid -> 4-hydroxy-2-oxoglutarate + L-glutamate | mitochondrion | 2.6.1.1 | Hanpo2_15884 or Hanpo2_96725 | -
adenosylhomocysteinase | H2O + S-adenosyl-L-homocysteine -> adenosine + L-homocysteine | cytoplasm | 3.3.1.1 | Hanpo2_15178 | 15556636
5-methyltetrahydropteroyltriglutamate-homocysteine S-methyltransferase | 5-methyltetrahydropteroyltri-L-glutamic acid + L-homocysteine -> L-methionine + tetrahydropteroyltri-L-glutamic acid | cytoplasm | 2.1.1.14 | Hanpo2_17032 | 3542720
methionine adenosyltransferase | ATP + H2O + L-methionine -> diphosphate + phosphate + S-adenosyl-L-methionine | cytoplasm | 2.5.1.6 | Hanpo2_9131 | 194884
adenosylmethionine decarboxylase | H+ + S-adenosyl-L-methionine -> CO2 + S-adenosylmethioninamine | cytoplasm | 4.1.1.50 | Hanpo2_17098 | 3087344
spermidine synthase | putrescine + S-adenosylmethioninamine -> 5'-S-methyl-5'-thioadenosine + H+ + spermidine | cytoplasm | 2.5.1.16 | Hanpo2_102122 or Hanpo2_77849 or Hanpo2_9342 | -
5'-methylthioadenosine phosphorylase | 5'-S-methyl-5'-thioadenosine + phosphate -> adenine + S-methyl-5-thio-alpha-D-ribose 1-phosphate | cytoplasm | 2.4.2.28 | Hanpo2_15059 | 14506228
spermine synthase | S-adenosylmethioninamine + spermidine -> 5'-S-methyl-5'-thioadenosine + H+ + spermine | cytoplasm | 2.5.1.22 | Hanpo2_102122 or Hanpo2_77849 or Hanpo2_9342 | -
cystathionine beta-synthase | L-homocysteine + L-serine -> H2O + L-cystathionine | cytoplasm | 4.2.1.22 | Hanpo2_103496 or Hanpo2_23954 | 10766767
cystathionine g-lyase | H2O + L-cystathionine -> 2-oxobutanoate + ammonium + L-cysteine | cytoplasm | 4.4.1.1 | Hanpo2_47169 | 1577698
cystathionine gamma-synthase | L-cysteine + O-acetyl-L-homoserine -> acetate + H+ + L-cystathionine | cytoplasm | 2.5.1.48 | Hanpo2_15783 | 10821189
O-succinylhomoserine lyase (L-cysteine) | L-cysteine + O-succinyl-L-homoserine <-> H+ + L-cystathionine + succinate | cytoplasm | 4.4.1.1 | Hanpo2_15783 or Hanpo2_47169 | 8511969
cystathionine b-lyase | H2O + L-cystathionine -> ammonium + L-homocysteine + pyruvate | cytoplasm | 4.4.1.8 | Hanpo2_47169 | 10922376
methionine synthase | 5-methyltetrahydrofolate + L-homocysteine -> H+ + L-methionine + THF | cytoplasm | 2.1.1.14 | Hanpo2_17032 | 16083849
aspartate kinase | ATP + L-aspartate -> 4-phospho-L-aspartate + ADP | cytoplasm | 2.7.2.4 | Hanpo2_76258 | 9315655
aspartate-semialdehyde dehydrogenase | 4-phospho-L-aspartate + H+ + NADPH -> L-aspartate 4-semialdehyde + NADP(+) + phosphate | cytoplasm | 1.2.1.11 | Hanpo2_17263 | 2570346
homoserine dehydrogenase (NADH) | H+ + L-aspartate 4-semialdehyde + NADH -> L-homoserine + NAD | cytoplasm | 1.1.1.3 | Hanpo2_15378 | 8500624, 11341914
homoserine O-trans-acetylase | acetyl-CoA + L-homoserine -> CoA + O-acetyl-L-homoserine | cytoplasm | 2.3.1.31 | Hanpo2_15255 or Hanpo2_22750 | 16232856
homoserine dehydrogenase (NADP) | H+ + L-aspartate 4-semialdehyde + NADPH -> L-homoserine + NADP(+) | cytoplasm | 1.1.1.3 | Hanpo2_15378 | 8500624
malate dehydrogenase | (S)-malate + NAD <-> H+ + NADH + oxaloacetate | mitochondrion | 1.1.1.37 | Hanpo2_16957 or Hanpo2_83598 | 9175438
malate dehydrogenase, peroxisomal | (S)-malate + NAD <-> H+ + NADH + oxaloacetate | peroxisome | 1.1.1.37 | Hanpo2_16957 or Hanpo2_83598 | 9175438
aspartate transaminase | 2-oxoglutarate + L-aspartate <-> L-glutamate + oxaloacetate | peroxisome | 2.6.1.1 | Hanpo2_15884 or Hanpo2_96725 | 9288922
tyrosine transaminase | 3-(4-hydroxyphenyl)pyruvate + L-glutamate -> 2-oxoglutarate + L-tyrosine | peroxisome | 2.6.1.1 | Hanpo2_15884 or Hanpo2_96725 | -
L-erythro-4-hydroxyglutamate:2-oxoglutarate aminotransferase | 2-oxoglutarate + erythro-4-hydroxy-L-glutamic acid -> 4-hydroxy-2-oxoglutarate + L-glutamate | peroxisome | 2.6.1.1 | Hanpo2_15884 or Hanpo2_96725 | -
purine-nucleoside phosphorylase | nicotinamide ribose + phosphate -> alpha-D-ribose 1-phosphate(2-) + H+ + nicotinamide | cytoplasm | 2.4.2.1, 2.4.2.28, 3.2.2.3 | Hanpo2_95162 and Hanpo2_15059 and Hanpo2_76560 | 17482543
O-succinylhomoserine lyase (elimination) | O-succinyl-L-homoserine -> 2-oxobutanoate + ammonium + succinate | cytoplasm | 2.5.1.48 | Hanpo2_15783 or Hanpo2_94462 | -

Genes: Hanpo2_16006, Hanpo2_77236, Hanpo2_100208, Hanpo2_15646, Hanpo2_17449, Hanpo2_81781, Hanpo2_98096, Hanpo2_15169, Hanpo2_15059, Hanpo2_17032, Hanpo2_15178, Hanpo2_17098, Hanpo2_76258, Hanpo2_15884, Hanpo2_96725, Hanpo2_17263, Hanpo2_103496, Hanpo2_23954, Hanpo2_47169, Hanpo2_15783, Hanpo2_78012, Hanpo2_16697, Hanpo2_15378, Hanpo2_15255, Hanpo2_22750, Hanpo2_16957, Hanpo2_83598, Hanpo2_9131, Hanpo2_95162, Hanpo2_76560, Hanpo2_102122, Hanpo2_77849, Hanpo2_9342, Hanpo2_94462

Subsystem: Cysteine and methionine metabolism